Pathway: Cadherin signaling - Calonectris borealis (Cory's shearwater)
KEGG pathway cbor04519
Organism: Calonectris borealis (Cory's shearwater) (Eukaryotes > Animals > Birds > other Neoaves)
Derived from the reference map by orthology, which does not show that the pathway is active here.
Only part of this genome's gene assignments is listed here.

[Interactions and regulation (reference wiring, genes placed by orthology)]
* The complex of WASF1 + ABI2 + BRK1 + NCKAP1L/NCKAP1 + CYFIP1/CYFIP2 activates ARPC5 group (ARPC5, ARPC5L, ARPC4, ARPC3, ARPC1A, ARPC1B, ACTR3B, ACTR3, ACTR2, ARPC2).
* ARPC5 group activates ACTB/ACTG1/142086875 [ACTB_G1].
* WNT16 group (WNT16, WNT4, WNT1, WNT2, WNT2B, WNT3A, WNT5A, WNT5B, WNT6, WNT7A, WNT7B, WNT10A, WNT11, WNT9A, 142087342 [WNT4], 142087562 [WNT11]) activates the complex of LRP6/LRP5 + FZD10 group (FZD10, FZD9, FZD2, FZD8, FZD5, FZD3, FZD1, FZD7, FZD4, FZD6).
* The complex of LRP6/LRP5 + FZD10 group activates DVL3/DVL1.
* DVL3/DVL1 inhibits the complex of GSK3B + AXIN1/AXIN2 + APC/APC2/142074732 [APC].
* CDH2 group (CDH2, CDH4, CDH5, CDH11, CDH12, CDH15, CDH26, CDH23, 142087038 [CDH3], 142084528 [CDH23], 142087418 [CDH1]) dissociates from CTNND1/CTNND2 and CTNNB1.
* CTNND1/CTNND2 activates VAV1/VAV3/VAV2.
* CTNND1/CTNND2 inhibits RHOA.
* VAV1/VAV3/VAV2 activates CDC42 and RAC1/RAC2/RAC3.
* RHOA activates ROCK1/ROCK2.
* ROCK1/ROCK2 indirectly activates CHUK/IKBKB/142074297 [IKBKG].
* CHUK/IKBKB/142074297 [IKBKG] phosphorylates NFKBIA.
* NFKBIA dissociates from the complex of NFKB1 + RELA.
* CTNNB1 indirectly activates CTNNB1.
* CTNNB1 dissociates from CTNNA2/CTNNA3/CTNNA1.
* CTNNB1 activates the complex of LEF1 group (LEF1, TCF7, TCF7L2, TCF7L1) + EP300/CREBBP.
* CTNNA2/CTNNA3/CTNNA1 inhibits CHUK/IKBKB/142074297 [IKBKG].
* GSK3B inhibits CTNNB1 by phosphorylation.
* PCDHAC2 inhibits PTK2B and PTK2.
* PTK2B inhibits RAC1/RAC2/RAC3.
* PTK2B inhibits GSK3B by phosphorylation.
* RAC1/RAC2/RAC3 activates WASF1.
* AXIN1/AXIN2 activates the complex of GSK3B + APC/APC2/142074732 [APC] + CSNK1A1.
* PPP1R1B inhibits PPP1CB/PPP1CA/PPP1CC.
* CDH2 group binds CTNNB1, JUP and CTNND1/CTNND2.
* CDH2 group activates EGFR/ERBB2, FGFR1, MET, FLT4/KDR, IGF1R and PDGFRA/PDGFRB.
* CTNND1/CTNND2 activates ARHGAP35.
* ARHGAP35 inhibits RHOA.
* JUP binds CTNNA2/CTNNA3/CTNNA1.
* CTNNA2/CTNNA3/CTNNA1 binds LIMD1/WTIP, ACTB/ACTG1/142086875 [ACTB_G1] and FMN1 group (FMN1, AFDN, TJP1, VCL, ACTN4, ACTN1).
* CTNNA2/CTNNA3/CTNNA1 activates the complex of WWC1 + NF2/142090632 [NF2].
* LIMD1/WTIP indirectly activates the complex of TEAD1/TEAD4/TEAD3 + YAP1/WWTR1.
* LIMD1/WTIP inhibits the complex of LATS2/LATS1 + MOB1B/MOB1A.
* The complex of LATS2/LATS1 + MOB1B/MOB1A inhibits the complex of TEAD1/TEAD4/TEAD3 + YAP1/WWTR1 by phosphorylation.
* FMN1 group binds ACTB/ACTG1/142086875 [ACTB_G1].
* CTNNB1 binds CTNNA2/CTNNA3/CTNNA1.
* WWC1 activates the complex of LATS2/LATS1 + MOB1B/MOB1A.
* NF2/142090632 [NF2] activates SAV1.
* SAV1 activates LATS2/LATS1 by phosphorylation.
* PCDH9 group (PCDH9, PCDH20, PCDH7, PCDH11X, PCDH1) inhibits PPP1CB/PPP1CA/PPP1CC and CTNNB1.
* PCDH17 group (PCDH17, PCDH8, PCDH10, PCDH18, PCDH19, PCDH12, 142088483 [PCDH12_17_18]) indirectly activates the complex of GSK3B + APC/APC2/142074732 [APC] + CSNK1A1.
* PCDH17 group activates TAOK3/TAOK1.
* PCDH17 group binds CDH2/CDH11.
* TAOK3/TAOK1 activates MAP2K3 by phosphorylation.
* MAP2K3 activates MAPK12 group (MAPK12, MAPK11, MAPK13, MAPK14) by phosphorylation.
* MAPK12 group activates the complex of CDH2 + PCDH17 group + TAOK3/TAOK1.
* EGFR/ERBB2 indirectly activates RRAS2 group (RRAS2, MRAS, HRAS, KRAS, NRAS, 142077345 [RRAS2]).
* RRAS2 group activates RAF1.
* RAF1 activates MAP2K1/MAP2K2 by phosphorylation.
* MAP2K1/MAP2K2 activates MAPK1 by phosphorylation.
* PCDH17 group binds CDH2 and the complex of WASF1 + ABI2 + BRK1 + NCKAP1L/NCKAP1 + CYFIP1/CYFIP2.
* The complex of WASF1 + ABI2 + BRK1 + NCKAP1L/NCKAP1 + CYFIP1/CYFIP2 activates ARPC5 group.
* ACTB/ACTG1/142086875 [ACTB_G1] indirectly activates CDH2 and GABRA5 group (GABRA5, GABRA2, GABRA4, GABRA3, GABRA6, GABRA1, GABRB3, GABRB1, GABRB2, GABRD, GABRG3, GABRG1, GABRG2, GABRP, 142087716 [GABRE], 142084615 [GABRP], 142087720 [GABRQ]).
* PCDH17 group binds GABRA5 group.
* ERBIN/142074733 [ERBIN] inhibits SHOC2.
* SHOC2 activates RRAS2 group.
* PKP2 indirectly activates YAP1/WWTR1.
* PCDH15 binds CDH23/142084528 [CDH23].
* CDH23/142084528 [CDH23] binds USH1C/USH1G.
* USH1C/USH1G binds MYO1A group (MYO1A, MYO1G, MYO1B, MYO1E, MYO1H, MYO1C, MYO1D, MYO1F, MYO7A).
* CDH23/142084528 [CDH23] binds PCDH15.
* PCDH15 binds the complex of LHFPL2 group (LHFPL2, LHFPL6, LHFPL3, LHFPL4, LHFPL5, 142075039 [LHFPL]) + TMIE + TMC1 group (TMC1, TMC2, TMC3, TMC7, TMC5, TMC6) + CIB2.
* WNT16 group activates the complex of LRP6/LRP5 + FZD10 group.
* The complex of LRP6/LRP5 + FZD10 group indirectly activates CTNNB1.
* CTNNB1 activates the complex of LEF1 group + EP300/CREBBP.
* DSG2/142078201 [DSG4] binds the complex of PKP3/PKP2 + DSP + JUP.
* DSG2/142078201 [DSG4] indirectly activates GJA1 and SCN3B group (SCN3B, SCN2B, SCN4B, SCN5A).
* The complex of PKP3/PKP2 + DSP + JUP binds DES/VIM.
* JUP inhibits CTNNB1.
* CELSR3/CELSR2/CELSR1 binds the complex of CELSR3/CELSR2/CELSR1 + VANGL1/VANGL2.
* FAT3/FAT1/FAT2 binds ATN1/RERE, ABI2 group (ABI2, NCKAP1L, NCKAP1, CYFIP1, CYFIP2, BRK1, WASF1) and ENAH/VASP.
* VANGL1/VANGL2 activates PRICKLE1/PRICKLE2.
* WNT5A group (WNT5A, WNT5B, WNT11, 142087562 [WNT11]) activates the complex of CELSR3/CELSR2/CELSR1 + FZD10 group.
* The complex of CELSR3/CELSR2/CELSR1 + FZD10 group activates the complex of DVL3/DVL1 + ANKRD6.
* The complex of DVL3/DVL1 + ANKRD6 activates DAAM2/DAAM1.
* The complex of DVL3/DVL1 + ANKRD6 indirectly activates RAC1/RAC2/RAC3.
* DAAM2/DAAM1 dissociates from RHOA.
* RHOA indirectly activates MAPK10/MAPK8/MAPK9.
* RAC1/RAC2/RAC3 indirectly activates MAPK10/MAPK8/MAPK9.

[Genes]
* WNT2 (142080924): wingless-type MMTV integration site family, member 2 [K00182]
* WNT2B (142093178): wingless-type MMTV integration site family, member 2 [K00182]
* WNT3A (142079689): protein Wnt-3a [K00312]
* 142087342: wingless-type MMTV integration site family, member 4 [K00408]
* WNT4 (142092244): wingless-type MMTV integration site family, member 4 [K00408]
* WNT5A (142086243): wingless-type MMTV integration site family, member 5 [K00444]
* WNT5B (142088207): wingless-type MMTV integration site family, member 5 [K00444]
* WNT6 (142083890): wingless-type MMTV integration site family, member 6 [K00445]
* WNT7A (142086398): wingless-type MMTV integration site family, member 7 [K00572]
* WNT7B (142087675): wingless-type MMTV integration site family, member 7 [K00572]
* WNT9A (142079690): protein Wnt-9a [K01064]
* WNT10A (142083891): wingless-type MMTV integration site family, member 10 [K01357]
* WNT11 (142078087): wingless-type MMTV integration site family, member 11 [K01384]
* 142087562: wingless-type MMTV integration site family, member 11 [K01384]
* WNT16 (142080844): wingless-type MMTV integration site family, member 16 [K01558]
* 142074732: adenomatosis polyposis coli protein [K02085]
* APC (142075405): adenomatosis polyposis coli protein [K02085]
* APC2 (142093736): adenomatosis polyposis coli protein [K02085]
* CTNNB1 (142079271): catenin beta-1 isoform X1 [K02105]
* AXIN1 (142089434): axin 1 [K02157]
* FZD2 (142091827): (RefSeq) frizzled-2 [K02235]
* FZD3 (142080027): (RefSeq) frizzled-3 [K02329]
* DVL3 (142085385): segment polarity protein dishevelled [K02353]
* DVL1 (142092383): segment polarity protein dishevelled [K02353]
* FZD4 (142077892): (RefSeq) frizzled-4 [K02354]
* FZD8 (142079602): (RefSeq) frizzled-8 isoform X1 [K02375]
* FZD5 (142083676): (RefSeq) frizzled-5 [K02375]
* FZD6 (142078585): (RefSeq) frizzled-6 [K02376]
* FZD1 (142079499): (RefSeq) frizzled-1 [K02432]
* FZD7 (142083682): (RefSeq) frizzled-7 [K02432]
* NFKB1 (142082059): nuclear factor NF-kappa-B p105 subunit [K02580]
* TCF7 (142088819): transcription factor 7 isoform X1 [K02620]
* HRAS (142088040): GTPase HRas [K02833]
* FZD10 (142089975): (RefSeq) frizzled-10 [K02842]
* FZD9 (142090726): (RefSeq) frizzled-9 [K02842]
* LRP6 (142087783): low density lipoprotein receptor-related protein 5/6 [K03068]
* LRP5 (142088031): low density lipoprotein receptor-related protein 5/6 [K03068]
* GSK3B (142089697): (RefSeq) glycogen synthase kinase-3 beta isoform X1 [K03083; EC 2.7.11.26]
* WNT1 (142073575): wingless-type MMTV integration site family, member 1 [K03209]
* EGFR (142079187): epidermal growth factor receptor isoform X1 [K04361; EC 2.7.10.1]
* FGFR1 (142093611): fibroblast growth factor receptor 1 isoform X1 [K04362; EC 2.7.10.1]
* PDGFRA (142081849): (RefSeq) platelet-derived growth factor receptor alpha [K04363; EC 2.7.10.1]
* RAF1 (142086373): (RefSeq) RAF proto-oncogene serine/threonine-protein kinase isoform X1 [K04366; EC 2.7.11.1]
* MAP2K1 (142086579): (RefSeq) dual specificity mitogen-activated protein kinase kinase 1 isoform X1 [K04368; EC 2.7.12.2]
* MAP2K2 (142093834): (RefSeq) dual specificity mitogen-activated protein kinase kinase 2 isoform X1 [K04369; EC 2.7.12.2]
* MAPK1 (142090310): mitogen-activated protein kinase 1 [K04371; EC 2.7.11.24]
* AXIN2 (142090919): axin 2 [K04385]
* RAC1 (142089123): ras-related C3 botulinum toxin substrate 1 isoform X1 [K04392]
* CDC42 (142092237): cell division control protein 42 homolog isoform X1 [K04393]
* TAOK3 (142090032): (RefSeq) serine/threonine-protein kinase TAO3 isoform X1 [K04429; EC 2.7.11.1]
* TAOK1 (142090556): (RefSeq) serine/threonine-protein kinase TAO1 isoform X1 [K04429; EC 2.7.11.1]
* MAP2K3 (142089218): (RefSeq) dual specificity mitogen-activated protein kinase kinase 3 isoform X1 [K04432; EC 2.7.12.2]
* MAPK10 (142082128): (RefSeq) mitogen-activated protein kinase 10 isoform X1 [K04440; EC 2.7.11.24]
* MAPK8 (142084235): (RefSeq) mitogen-activated protein kinase 8 isoform X1 [K04440; EC 2.7.11.24]
* MAPK9 (142088872): (RefSeq) mitogen-activated protein kinase 9 isoform X1 [K04440; EC 2.7.11.24]
* MAPK12 (142080718): (RefSeq) mitogen-activated protein kinase 12 [K04441; EC 2.7.11.24]
* MAPK11 (142080720): (RefSeq) mitogen-activated protein kinase 11 [K04441; EC 2.7.11.24]
* MAPK13 (142093232): (RefSeq) mitogen-activated protein kinase 13 isoform X1 [K04441; EC 2.7.11.24]
* MAPK14 (142093233): (RefSeq) mitogen-activated protein kinase 14 isoform X1 [K04441; EC 2.7.11.24]
* CHUK (142084008): (RefSeq) inhibitor of nuclear factor kappa-B kinase subunit alpha isoform X1 [K04467; EC 2.7.11.10]
* TCF7L1 (142093492): transcription factor 7-like 1 [K04490]
* TCF7L2 (142084403): transcription factor 7-like 2 isoform X1 [K04491]
* LEF1 (142082084): lymphoid enhancer-binding factor 1 isoform X1 [K04492]
* EP300 (142084033): histone acetyltransferase p300 [K04498; EC 2.3.1.48]
* CREBBP (142089414): CREB-binding protein isoform X1 [K04498; EC 2.3.1.48]
* VANGL1 (142089777): vang-like [K04510]
* VANGL2 (142094205): vang-like [K04510]
* PRICKLE1 (142081391): prickle [K04511]
* PRICKLE2 (142086118): prickle [K04511]
* DAAM2 (142080797): dishevelled associated activator of morphogenesis [K04512]
* DAAM1 (142082633): dishevelled associated activator of morphogenesis [K04512]
* RHOA (142086283): transforming protein RhoA isoform X1 [K04513]
* ROCK1 (142078837): rho-associated protein kinase 1 isoform X1 [K04514; EC 2.7.11.39]
* PSEN2 (142080957): presenilin 2 [K04522; EC 3.4.23.-]
* CELSR1 (142080495): (RefSeq) cadherin EGF LAG seven-pass G-type receptor 1 [K04600]
* CELSR2 (142093098): (RefSeq) cadherin EGF LAG seven-pass G-type receptor 2 [K04601]
* CELSR3 (142086219): (RefSeq) cadherin EGF LAG seven-pass G-type receptor 3 isoform X1 [K04602]
* NFKBIA (142082906): NF-kappa-B inhibitor alpha [K04734]
* RELA (142074530): transcription factor p65 [K04735]
* SCN5A (142079652): voltage-gated sodium channel type V alpha [K04838]
* SCN2B (142092556): voltage-gated sodium channel type II beta [K04846]
* SCN3B (142092688): voltage-gated sodium channel type III beta [K04847]
* SCN4B (142092539): voltage-gated sodium channel type IV beta [K04848]
* ERBB2 (142091951): receptor tyrosine-protein kinase erbB-2 [K05083; EC 2.7.10.1]
* IGF1R (142086624): insulin-like growth factor 1 receptor isoform X1 [K05087; EC 2.7.10.1]
* PDGFRB (142088896): (RefSeq) LOW QUALITY PROTEIN: platelet-derived growth factor receptor beta [K05089; EC 2.7.10.1]
* FLT4 (142088892): (RefSeq) vascular endothelial growth factor receptor 3 [K05097; EC 2.7.10.1]
* KDR (142082449): (RefSeq) vascular endothelial growth factor receptor 2 [K05098; EC 2.7.10.1]
* MET (142080974): hepatocyte growth factor receptor [K05099; EC 2.7.10.1]
* RYK (142085701): (RefSeq) tyrosine-protein kinase RYK isoform X1 [K05128; EC 2.7.10.1]
* GABRA5 (142074328): gamma-aminobutyric acid receptor subunit alpha [K05175]
* GABRA2 (142081822): gamma-aminobutyric acid receptor subunit alpha [K05175]
* GABRA4 (142081823): gamma-aminobutyric acid receptor subunit alpha [K05175]
* GABRA3 (142087717): gamma-aminobutyric acid receptor subunit alpha [K05175]
* GABRA6 (142088630): gamma-aminobutyric acid receptor subunit alpha [K05175]
* GABRA1 (142088632): gamma-aminobutyric acid receptor subunit alpha [K05175]
* GABRB3 (142074322): gamma-aminobutyric acid receptor subunit beta [K05181]
* GABRB1 (142081824): gamma-aminobutyric acid receptor subunit beta [K05181]
* GABRB2 (142088633): gamma-aminobutyric acid receptor subunit beta [K05181]
* GABRD (142092358): gamma-aminobutyric acid receptor subunit delta [K05184]
* 142087716: gamma-aminobutyric acid receptor subunit epsilon [K05185]
* GABRG3 (142074314): gamma-aminobutyric acid receptor subunit gamma [K05186]
* GABRG1 (142081820): gamma-aminobutyric acid receptor subunit gamma [K05186]
* GABRG2 (142088631): gamma-aminobutyric acid receptor subunit gamma [K05186]
* 142084615: gamma-aminobutyric acid receptor subunit pi [K05189]
* GABRP (142088495): gamma-aminobutyric acid receptor subunit pi [K05189]
* 142087720: gamma-aminobutyric acid receptor subunit theta [K05192]
* ATN1 (142088835): atrophin-1 (dentatorubral-pallidoluysian atrophy protein) [K05626]
* RERE (142092409): arginine-glutamic acid dipeptide repeats protein [K05628]
* 142087418: cadherin-1-like [K05689]
* CTNND1 (142088419): catenin delta-1 isoform X1 [K05690]
* CTNNA2 (142081631): catenin alpha-2 isoform X1 [K05691]
* CTNNA3 (142084109): catenin alpha-3 [K05691]
* CTNNA1 (142088599): catenin alpha-1 isoform X1 [K05691]
* 142086875: actin beta/gamma 1 [K05692]
* ACTB (142089195): actin, cytoplasmic 1 [K05692]
* ACTG1 (142090889): actin, cytoplasmic 2 [K05692]
* ACTN4 (142074044): alpha-actinin-4 isoform X1 [K05699]
* ACTN1 (142082988): alpha-actinin-1 isoform X1 [K05699]
* VCL (142084516): vinculin isoform X1 [K05700]
* TJP1 (142086781): tight junction protein 1 [K05701]
* AFDN (142080604): afadin isoform X1 [K05702]
* PTK2 (142078499): (RefSeq) focal adhesion kinase 1 isoform X1 [K05725; EC 2.7.10.2]
* VAV1 (142073889): guanine nucleotide exchange factor VAV [K05730]
* VAV3 (142085013): guanine nucleotide exchange factor VAV [K05730]
* VAV2 (142091425): guanine nucleotide exchange factor VAV [K05730]
* ARHGAP35 (142074038): glucocorticoid receptor DNA-binding factor 1 [K05732]
* ENAH (142080936): enabled [K05746]
* CYFIP1 (142074161): cytoplasmic FMR1 interacting protein [K05749]
* CYFIP2 (142088691): cytoplasmic FMR1 interacting protein [K05749]
* NCKAP1L (142073771): NCK-associated protein 1 [K05750]
* NCKAP1 (142083774): NCK-associated protein 1 [K05750]
* ABI2 (142083656): abl interactor 2 [K05751]
* BRK1 (142086285): chromosome 3 open reading frame 10 [K05752]
* WASF1 (142081358): actin-binding protein WASF1 [K05753]
* ARPC5 (142085175): actin related protein 2/3 complex, subunit 5 [K05754]
* ARPC5L (142091504): actin related protein 2/3 complex, subunit 5 [K05754]
* ARPC4 (142086166): actin related protein 2/3 complex, subunit 4 [K05755]
* ARPC3 (142090216): actin related protein 2/3 complex, subunit 3 [K05756]
* ARPC1A (142089203): actin related protein 2/3 complex, subunit 1A/1B [K05757]
* ARPC1B (142089204): actin related protein 2/3 complex, subunit 1A/1B [K05757]
* ARPC2 (142083497): actin related protein 2/3 complex, subunit 2 [K05758]
* PTK2B (142080009): (RefSeq) protein-tyrosine kinase 2-beta isoform X1 [K05871; EC 2.7.10.2]
* PALS1 (142082970): MAGUK p55 subfamily member 5 [K06091]
* MPDZ (142076058): multiple PDZ domain protein [K06095]
* AMOTL1 (142077867): angiomotin like [K06104]
* AMOTL2 (142085677): angiomotin like [K06104]
* 142074414: gamma-secretase subunit PEN-2-like [K06170]
* NCSTN (142094318): nicastrin [K06171]
* PPP1CB (142080815): serine/threonine-protein phosphatase PP1-beta catalytic subunit isoform X1 [K06269; EC 3.1.3.16]
* PPP1CA (142088273): serine/threonine-protein phosphatase PP1-alpha catalytic subunit isoform X1 [K06269; EC 3.1.3.16]
* PPP1CC (142090169): serine/threonine-protein phosphatase PP1-gamma catalytic subunit [K06269; EC 3.1.3.16]
* VASP (142074077): vasodilator-stimulated phosphoprotein [K06274]
* CDH5 (142087319): cadherin-5 [K06533]
* YWHAE (142090612): (RefSeq) 14-3-3 protein epsilon isoform X1 [K06630]
* MOB1B (142082314): MOB kinase activator 1 [K06685]
* MOB1A (142093548): MOB kinase activator 1 [K06685]
* ADAM10 (142086768): (RefSeq) LOW QUALITY PROTEIN: disintegrin and metalloproteinase domain-containing protein 10 [K06704; EC 3.4.24.81]
* CDH2 (142078806): cadherin-2 isoform X1 [K06736]
* 142087038: cadherin 3, type 1, P-cadherin [K06796]
* CDH4 (142089766): cadherin-4 [K06797]
* CDH11 (142087324): cadherin 11, type 2, OB-cadherin [K06803]
* CDH12 (142079028): cadherin 12, type 2, N-cadherin 2 [K06804]
* CDH15 (142087205): cadherin-15 [K06809]
* CDH23 (142084527): cadherin 23 [K06813]
* 142084528: cadherin 23 [K06813]
* IKBKB (142093594): (RefSeq) inhibitor of nuclear factor kappa-B kinase subunit beta isoform X1 [K07209; EC 2.7.11.10]
* 142074297: inhibitor of nuclear factor kappa-B kinase subunit gamma [K07210]
* GJA1 (142080419): gap junction alpha-1 protein [K07372]
* DSG2 (142078805): desmoglein 2 [K07597]
* 142078201: desmoglein 4 [K07599]
* VIM (142079528): vimentin [K07606]
* DES (142083528): desmin [K07610]
* KRAS (142087162): GTPase KRas [K07827]
* NRAS (142093295): GTPase NRas [K07828]
* 142077345: Ras-related protein R-Ras2 [K07830]
* RRAS2 (142088124): Ras-related protein R-Ras2 [K07830]
* MRAS (142083472): Ras-related protein M-Ras [K07831]
* RAC2 (142084811): ras-related C3 botulinum toxin substrate 2 [K07860]
* RAC3 (142090832): ras-related C3 botulinum toxin substrate 3 [K07861]
* LATS2 (142077798): (RefSeq) serine/threonine-protein kinase LATS2 isoform X1 [K08791; EC 2.7.11.1]
* LATS1 (142080548): (RefSeq) serine/threonine-protein kinase LATS1 isoform X1 [K08791; EC 2.7.11.1]
* CSNK1A1 (142088656): (RefSeq) casein kinase I isoform X1 [K08957; EC 2.7.11.1]
* TEAD1 (142088163): transcriptional enhancer factor [K09448]
* TEAD4 (142088547): transcriptional enhancer factor [K09448]
* TEAD3 (142093171): transcriptional enhancer factor [K09448]
* JUP (142091970): junction plakoglobin [K10056]
* MYO1A (142073630): myosin I [K10356]
* MYO1G (142079704): myosin I [K10356]
* MYO1B (142083853): myosin I [K10356]
* MYO1E (142086766): myosin I [K10356]
* MYO1H (142090127): myosin I [K10356]
* MYO1C (142090609): myosin I [K10356]
* MYO1D (142091823): myosin I [K10356]
* MYO1F (142093875): myosin I [K10356]
* MYO7A (142077925): myosin VIIa [K10359]
* FMN1 (142082953): formin 1 [K10367]
* DSP (142079093): desmoplakin [K10381]
* PKP2 (142085856): plakophilin 2 [K12642]
* 142074733: erbb2-interacting protein [K12796]
* ERBIN (142075636): erbb2-interacting protein [K12796]
* PPP1R1B (142092140): protein phosphatase 1 regulatory subunit 1B [K15494]
* YWHAZ (142078597): (RefSeq) 14-3-3 protein zeta/delta [K16197]
* YWHAQ (142080148): (RefSeq) 14-3-3 protein theta [K16197]
* YWHAB (142089684): (RefSeq) 14-3-3 protein beta/alpha isoform X1 [K16197]
* YWHAH (142090088): (RefSeq) 14-3-3 protein eta [K16198]
* YWHAG (142090655): (RefSeq) 14-3-3 protein gamma [K16198]
* PCDHAC2 (142088484): protocadherin alpha [K16493]
* PCDH9 (142076803): protocadherin delta 1 [K16498]
* PCDH20 (142078710): protocadherin delta 1 [K16498]
* PCDH7 (142081777): protocadherin delta 1 [K16498]
* PCDH11X (142087907): protocadherin delta 1 [K16498]
* PCDH1 (142088577): protocadherin delta 1 [K16498]
* PCDH17 (142076902): protocadherin 12/17/18, delta 2 [K16499]
* PCDH8 (142077746): protocadherin 12/17/18, delta 2 [K16499]
* PCDH10 (142082363): protocadherin 12/17/18, delta 2 [K16499]
* PCDH18 (142082508): protocadherin 12/17/18, delta 2 [K16499]
* PCDH19 (142087606): protocadherin 12/17/18, delta 2 [K16499, K28837]
* 142088483: protocadherin 12/17/18, delta 2 [K16499]
* PCDH12 (142088966): protocadherin 12/17/18, delta 2 [K16499]
* PCDH15 (142084035): protocadherin-15 [K16500]
* FAT3 (142077884): protocadherin Fat 1/3 [K16506]
* FAT1 (142081886): protocadherin Fat 1/3 [K16506]
* FAT2 (142088968): protocadherin Fat 1/3 [K16506]
* DCHS1 (142078235): protocadherin-16/23 [K16507]
* DCHS2 (142082226): protocadherin-16/23 [K16507]
* LIMD1 (142079281): LIM domain-containing protein [K16682]
* WTIP (142087300): LIM domain-containing protein [K16682]
* NF2 (142090007): merlin [K16684]
* 142090632: merlin [K16684]
* WWC1 (142088624): protein KIBRA [K16685]
* SAV1 (142082582): scaffold protein salvador [K16686]
* YAP1 (142077849): transcriptional coactivator YAP1 [K16687]
* WWTR1 (142085531): WW domain-containing transcription regulator protein 1 [K16820]
* ACTR2 (142081086): actin-related protein 2 [K17260]
* ROCK2 (142080132): rho-associated protein kinase 2 isoform X1 [K17388; EC 2.7.11.39]
* ACTR3B (142079630): actin-related protein 3 [K18584]
* ACTR3 (142083410): actin-related protein 3 [K18584]
* SHOC2 (142084395): leucine-rich repeat protein SHOC2 [K19613]
* ANKRD6 (142080306): ankyrin repeat domain-containing protein 6 [K21435]
* USH1C (142088115): harmonin [K21877]
* USH1G (142091009): Usher syndrome type-1G protein [K21878]
* TMC1 (142075241): transmembrane channel-like protein [K21988]
* TMC2 (142078282): transmembrane channel-like protein [K21988]
* TMC3 (142086667): transmembrane channel-like protein [K21988]
* TMC7 (142089091): transmembrane channel-like protein [K21988]
* TMC5 (142089092): transmembrane channel-like protein [K21988]
* TMC6 (142090848): transmembrane channel-like protein [K21988]
* CDH26 (142089920): cadherin 26 [K22658]
* CTNND2 (142079017): catenin delta-2 [K23491]
* CIB2 (142086820): calcium and integrin-binding protein 2 [K23837]
* 142075039: LHFPL tetraspan subfamily member protein [K23893]
* LHFPL2 (142076044): LHFPL tetraspan subfamily member protein [K23893]
* LHFPL6 (142077807): LHFPL tetraspan subfamily member protein [K23893]
* LHFPL3 (142078080): LHFPL tetraspan subfamily member protein [K23893]
* LHFPL4 (142086173): LHFPL tetraspan subfamily member protein [K23893]
* LHFPL5 (142093235): LHFPL tetraspan subfamily member protein [K23893]
* TMIE (142078417): transmembrane inner ear expressed protein [K23907]
* PKP3 (142088021): plakophilin 3 [K28841]
